Photosynthesis > photophosphorylation > photosystem II > photosynthetic acclimation > non-photochemical quenching (NPQ) > qE/qZ-type quenching > pH-sensor protein (PsbS)
Erigeron canadensis, MapMan bin assignment (PLAZA 5.0)

Identifier: 1.1.1.5.3.1.1
Parent bin: Photosynthesis > photophosphorylation > photosystem II > photosynthetic acclimation > non-photochemical quenching (NPQ) > qE/qZ-type quenching

Genes assigned to this bin (1):
- ECA233G3168
